MapMan bin: Protein translocation > endoplasmic reticulum > co-translational insertion system > SRP (signal recognition particle) complex > component SRP72
Species: Chenopodium quinoa
Database: MapMan bin assignment (PLAZA 5.0)
Identifier: 23.3.1.1.2
Parent bin: Protein translocation > endoplasmic reticulum > co-translational insertion system > SRP (signal recognition particle) complex

Genes assigned to this bin (3):
- AUR62017138
- AUR62035656
- LOC110707053 (signal recognition particle subunit SRP72-like)
